# Carbohydrate metabolism > nucleotide sugar biosynthesis > GDP-D-mannose biosynthesis > GDP-D-mannose pyrophosphohydrolase (NUDT9)

Organism: Zea mays
Source: MapMan bin assignment (MapMan store resource 537)

Genes assigned to this bin (1):
- LOC100282909 (nudix type motif 22)

Identifier: 3.13.1.3
Parent bin: Carbohydrate metabolism > nucleotide sugar biosynthesis > GDP-D-mannose biosynthesis
